tetrahydrofolate salvage from 5,10-methenyltetrahydrofolate

Organism: Oryza sativa japonica
Source: OryzaCyc PMN 17 (computationally predicted pathway/genome database)

Steps:
1. a 5,10-methenyltetrahydrofolate + H2O <=> an N10-formyltetrahydrofolate + H+ (EC 3.5.4.9; METHENYLTHFCYCLOHYDRO-RXN)
   enzyme: methenyltetrahydrofolate cyclohydrolase, encoded by Os09g0327300, Os02g0120900, Os05g0150800
2. an N10-formyltetrahydrofolate + N1-(5-phospho-β-D-ribosyl)glycinamide <=> a tetrahydrofolate + N2-formyl-N1-(5-phospho-β-D-ribosyl)glycinamide + H+ (EC 2.1.2.2; GART-RXN)
   enzyme: phosphoribosylglycinamide formyltransferase 1, encoded by Os08g0500900, Os08g0501132, Os05g0270800

Genes (6): Os09g0327300, Os02g0120900, Os05g0150800, Os08g0500900, Os08g0501132, Os05g0270800

Identifier: PWY-6613
Pathway class: Folate Biosynthesis
Linked pathways: 5,6,7,8-tetrahydrofolate -> folate polyglutamylation
References: PMID 11001804, 11960743, 12644692, 3067148, 1916088, 405403, 11744531

Summary:
Supporting evidence for this pathway in Oryza sativa Japonica Group: This pathway is on the list of Accept-If-Predicted Pathways (AIPP) generated for the COMET project, which includes pathways that are present widely throughout the plant kingdom. The AIPP list contains pathways that are automatically accepted if they are predicted for any plant species database. However, AIPP pathways are not automatically imported into databases if they are not predicted by the Pathologic program. Summary from MetaCyc: General Background Tetrahydrofolate (vitamin B9) and its derivatives, commonly termed folates, are essential cofactors that facilitate the transfer of one-carbon units from donor molecules into important biosynthetic pathways leading to methionine, purine, and pyrimidine biosynthesis. Folates also mediate the interconversion of serine and glycine, play a role in histidine catabolism [PMID 11001804], and in plants are also involved in photorespiration, amino acid metabolism and chloroplastic protein biosynthesis [PMID 11960743] [PMID 12644692]. Folates are abundant in green leaves, and folic acid was initially isolated from a large amount (four tons) of spinach leaves. The name folate is derived from the Latin folium (leaf) [PMID 3067148]. Folates are modified by the addition of glutamate moieties conjugated one to another via a series of γ-glutamyl links to form an oligo-γ-glutamyl tail. The polyglutamylated forms are usually preferred by the enzymes that use folates since the turnover rate of those compounds is markedly increased [PMID 9190084]. In addition, in eukaryotic cells the glutamylated forms of folate facilitate the retention of the vitamin within the cell and its subcellular compartments [PMID 1916088]. 5,6,7,8-tetrahydrofolate (H4PteGlu1) is merely the parent structure of this large family of coenzymes. Members of the family differ in the oxidation state of the pteridine ring, the character of the one-carbon substituent at the N5 and N10 positions (see folate transformations I), and the number of conjugated glutamate residues (see folate polyglutamylation). About This Pathway While plants and many microorganisms can synthesize folate coenzymes by the de novo synthesis pathway (see superpathway of tetrahydrofolate biosynthesis), many of them are also capable of salvaging folate from different varieties, such as the 5,10-methenyl form, or the 5- or 10-formyl forms. This pathway describes the conversion of pre-existing 5,10-methylene-tetrahydrofolate and N10-formyl-tetrahydrofolate to tetrahydrofolate. As vertebrates are not able to synthesize folate in vivo, they are absolutely dependent on nutritional sources, making folate a vitamin. Food folates exist mainly as the polyglutamylated forms N5-methyl-tetrahydrofolate and N10-formyl-tetrahydrofolate (formyl-H4PteGlun) [PMID 405403]. The polyglutamyl folates are first hydrolyzed to monoglutamate forms by γ-glutamyl hydrolase, and subsequently metabolized into 5-methyltetrahydropteroyl mono-L-glutamate. More about that process is found at the pathway glutamate removal from folates. Insufficient supply of the vitamin in vertebrates leads to anemia in adults, and has been shown to cause neural tube malformation in human embryos [PMID 11744531]. In addition, folate defficiency has been linked to a number of other birth defects, several types of cancer, dementia, affective disorders, Down's syndrom, and serious conditions affecting pregnancy outcome (for a review, see [PMID 11001804]).
